Ceramide kinase (Ceramide kinase 1, cerk-1, UniProt Q9TZI1)

Organism: Caenorhabditis elegans
EC: 2.7.1.138

Reactions catalysed:
Ceramide (d18:1/18:0) + Adenosine triphosphate => CerP(d18:1/18:0) + Adenosine diphosphate

Function:
Catalyzes the phosphorylation of ceramide to form ceramide 1-phosphate.